Propanoate metabolism in Fusobacterium periodonticum ATCC 33693
Subsystem of AGORA2 Fusobacterium periodonticum ATCC 33693, a genome-scale metabolic model of Fusobacterium periodonticum ATCC 33693, version 2.01. It holds 9 reactions and 10 genes.

1. 2-Hydroxybutyrate:NAD+ Oxidoreductase, EC 1.1.1.27
   2-Hydroxybutyrate + NAD+ ⇌ 2-Oxobutanoate + H+ + NADH  (cytosol)
   Genes: FUSPEROL_RS10810 or FUSPEROL_RS10810 [WP_039984874.1]

2. 2-Oxobutanoate formate lyase, EC 2.3.1.54
   2-Oxobutanoate + CoA → Formate + Propanoyl-CoA  (cytosol)
   Genes: pflB [FUSPEROL_RS08565]

3. Phosphate acetyltransferase, EC 2.3.1.8
   phosphate + Propanoyl-CoA → CoA + Propanoyl phosphate  (cytosol)
   Genes: pta [WP_005972993.1] or pta [FUSPEROL_RS06020]

4. Propionate kinase, EC 2.7.2.1
   ADP + Propanoyl phosphate ⇌ ATP + Propionate  (cytosol)
   Genes: FUSPEROL_RS06010 or FUSPEROL_RS06010 [WP_005972988.1]

5. S 2 Methyl 3 oxopropanoyl CoA pyruvate carboxyltransferase
   (S)-methylmalonyl-CoA(5-) + Pyruvate ⇌ Oxaloacetate + Propanoyl-CoA  (cytosol)
   Genes: FUSPEROL_RS09300 or FUSPEROL_RS09300 [WP_005974455.1]

6. Malonyl CoA pyruvate carboxytransferase
   Malonyl-CoA + Pyruvate ⇌ Acetyl-CoA + Oxaloacetate  (cytosol)
   Genes: FUSPEROL_RS09300 or FUSPEROL_RS09300 [WP_005974455.1]

7. Acetoacetyl Coenzyme A:Acetate Coa-Transferase, EC 6.2.1.16
   Acetoacetate + ATP + CoA → Acetoacetyl-CoA + AMP + Diphosphate  (cytosol)
   Genes: unknown gene and (FUSPEROL_RS11080 or FUSPEROL_RS09250 [WP_005974427.1] or FUSPEROL_RS11080 [WP_005975343.1])

8. ATP:branched-chain-fatty-acid 1-phosphotransferase
   ATP + H+ + Isobutyrate, 2-Methylpropanoate ⇌ 2-Methylpropanoyl phosphate + ADP  (cytosol)
   Genes: FUSPEROL_RS06415 [WP_005973183.1]

9. 3-Oxopropanoate:NADP+ oxidoreductase (decarboxylating, CoA-acetylating)
   CoA + 3-oxopropanoate + NADP+ ⇌ H+ + Malonyl-CoA + NADPH  (cytosol)
   Genes: asd [FUSPEROL_RS06395] or WP_039984556.1

Genes: FUSPEROL_RS10810, FUSPEROL_RS11080, FUSPEROL_RS09250, FUSPEROL_RS06415, FUSPEROL_RS09300, asd, WP_039984556.1, pflB, FUSPEROL_RS06010, pta